A KEGG organism pathway
Organism: Rubinisphaera brasiliensis (Prokaryotes > Bacteria > Planctomycetota > Rubinisphaera)
Derived from the reference map by orthology, which does not show that the pathway is active here.

Reaction sequence 1:
(1) UDP-glucose => UDP-glucuronate. UDP-glucose + H2O + 2 NAD+ <=> UDP-glucuronate + 2 NADH + 2 H+ (R00286, EC 1.1.1.22). Catalysed by UDPglucose 6-dehydrogenase: Plabr_4163, Plabr_2766.
(2) UDP-glucuronate <=> UDP-D-galacturonate (R01385, EC 5.1.3.6). Catalysed by UDP-glucuronate 4-epimerase: Plabr_0533.

Further reactions:
  L-Gulonate <=> L-Gulono-1,4-lactone. L-Gulono-1,4-lactone + H2O <=> L-Gulonate (R02933, EC 3.1.1.17). Catalysed by gluconolactonase: Plabr_0073, Plabr_2378.
  L-Xylulose 5-phosphate => L-Ribulose 5-phosphate. L-Ribulose 5-phosphate <=> L-Xylulose 5-phosphate (R03244, EC 5.1.3.22). Catalysed by L-ribulose-5-phosphate 3-epimerase: Plabr_1391, Plabr_1798.
  D-Glucuronolactone <=> D-Glucarate. D-Glucuronolactone + NAD+ + 2 H2O <=> D-Glucarate + NADH + H+ (R02957, EC 1.2.1.3). Catalysed by aldehyde dehydrogenase (NAD+): Plabr_2163.
  2,5-Dioxopentanoate <=> 2-Oxoglutarate. 2,5-Dioxopentanoate + NADP+ + H2O <=> 2-Oxoglutarate + NADPH + H+ (R00264, EC 1.2.1.26, 1.2.1.3). Catalysed by aldehyde dehydrogenase (NAD+): Plabr_2163; 2,5-dioxopentanoate dehydrogenase: Plabr_4385.
  2-Dehydro-3-deoxy-L-arabinonate <=> 2,5-Dioxopentanoate. 2-Dehydro-3-deoxy-L-arabinonate <=> 2,5-Dioxopentanoate + H2O (R02278, EC 4.2.1.43). Catalysed by 2-keto-3-deoxy-L-arabinonate dehydratase: Plabr_4261.
  2-Dehydro-3-deoxy-D-xylonate <=> 2,5-Dioxopentanoate. 2-Dehydro-3-deoxy-D-xylonate <=> 2,5-Dioxopentanoate + H2O (R09186, EC 4.2.1.141). Catalysed by 2-dehydro-3-deoxy-D-arabinonate dehydratase: Plabr_0388.

Name of this pathway: Ascorbate and aldarate metabolism - Rubinisphaera brasiliensis
KEGG pathway pbs00053
Class: Metabolism > Carbohydrate metabolism

Modules complete in this genome:
  UDP-GlcA/GalA biosynthesis, UDP-Glc => UDP-GlcA => UDP-GalA (M00999)
